EMBL GEMs Streptomyces virginiae NRRL ISP 5094: Transport, Outer Membrane Porin
Organism: Streptomyces virginiae NRRL ISP 5094
86 reactions and 2 genes.
The model file names no subsystems; reactions are grouped by the subsystem or pathway that their identifiers have in BiGG, VMH, KEGG or MetaCyc, so a group may be only a fragment of its pathway.

- 2',3'-Cyclic AMP [extracellular space] <=> 2',3'-Cyclic AMP [periplasm]. 23cAMP transport via diffusion (extracellular to periplasm), no gene assigned.
- 2',3'-Cyclic CMP [extracellular space] <=> 2',3'-Cyclic CMP [periplasm]. 23cCMP transport via diffusion (extracellular to periplasm), no gene assigned.
- 2',3'-Cyclic GMP [extracellular space] <=> 2',3'-Cyclic GMP [periplasm]. 23cGMP transport via diffusion (extracellular to periplasm), no gene assigned.
- 2',3'-Cyclic UMP [extracellular space] <=> 2',3'-Cyclic UMP [periplasm]. 23cUMP transport via diffusion (extracellular to periplasm), no gene assigned.
- 3 Hydroxyphenylacetic acid [extracellular space] <=> 3 Hydroxyphenylacetic acid [periplasm]. 3 hydroxyphenylacetic acid transport via diffusion extracellular to periplasm, encoded by WP_037943449.1.
- O-Acetyl-L-serine [extracellular space] <=> O-Acetyl-L-serine [periplasm]. O-Acetyl-L-serine transport via diffusion (extracellular to periplasm), no gene assigned.
- Acetate [extracellular space] <=> Acetate [periplasm]. Acetate transport via diffusion (extracellular to periplasm), encoded by WP_030896031.1.
- Adenine [extracellular space] <=> Adenine [periplasm]. Adenine transport via diffusion (extracellular to periplasm), no gene assigned.
- Agmatine [extracellular space] <=> Agmatine [periplasm]. Agmatine transport via diffusion (extracellular to periplasm), no gene assigned.
- 2-Oxoglutarate [extracellular space] <=> 2-Oxoglutarate [periplasm]. Alpha-ketoglutarate transport via diffusion (extracellular to periplasm), no gene assigned.
- AMP [extracellular space] <=> AMP [periplasm]. AMP transport via diffusion (extracellular to periplasm), no gene assigned.
- N-Acetyl-D-glucosamine(anhydrous)N-Acetylmuramic acid [extracellular space] <=> N-Acetyl-D-glucosamine(anhydrous)N-Acetylmuramic acid [periplasm]. GlcNAc-anhMurNAc transport via diffusion (extracellular to periplasm), no gene assigned.
- Arsenite [extracellular space] <=> Arsenite [periplasm]. Arsenite transport via diffusion (extracellular to periplasm), no gene assigned.
- Butyrate (n-C4:0) [extracellular space] <=> Butyrate (n-C4:0) [periplasm]. Butyrate transport via diffusion (extracellular to periplasm), encoded by WP_030896031.1.
- Calcium [extracellular space] <=> Calcium [periplasm]. Calcium (Ca+2) transport via diffusion (extracellular to periplasm) (EC 3.6.3.8), encoded by WP_030896031.1.
- Cadmium [extracellular space] <=> Cadmium [periplasm]. Cadmium (Cd+2) transport via diffusion (extracellular to periplasm), encoded by WP_030896031.1.
- Citrate [extracellular space] <=> Citrate [periplasm]. Citrate transport via diffusion (extracellular to periplasm), no gene assigned.
- Cellobiose [extracellular space] <=> Cellobiose [periplasm]. Cellobiose transport transport via diffusion extracellular to periplasm, encoded by WP_037943449.1.
- Cellobiose [periplasm] => Cellobiose [cytosol]. Cellobiose transport via permease, no gene assigned.
- Chloride [extracellular space] <=> Chloride [periplasm]. Chloride (Cl-1) transport via diffusion (extracellular to periplasm), encoded by WP_030896031.1.
- CMP [extracellular space] <=> CMP [periplasm]. CMP transport via diffusion (extracellular to periplasm), no gene assigned.
- CO2 [extracellular space] <=> CO2 [periplasm]. CO2 transport via diffusion (extracellular to periplasm), encoded by WP_030896031.1.
- Co2+ [extracellular space] <=> Co2+ [periplasm]. Cobalt (Co+2) transport via diffusion (extracellular to periplasm), encoded by WP_030896031.1.
- Cu2+ [extracellular space] <=> Cu2+ [periplasm]. Copper (Cu+2) transport via diffusion (extracellular to periplasm), encoded by WP_030896031.1.
- Cu+ [extracellular space] <=> Cu+ [periplasm]. Copper (Cu+1) transport via diffusion (extracellular to periplasm), encoded by WP_030896031.1.
- Cyanate [extracellular space] <=> Cyanate [periplasm]. Cyanate transport via diffusion (extracellular to periplasm), no gene assigned.
- DAMP [extracellular space] <=> DAMP [periplasm]. DAMP transport via diffusion (extracellular to periplasm), no gene assigned.
- D Arabinose [extracellular space] <=> D Arabinose [periplasm]. D-arabinose transport via diffusion (extracellular to periplasm), encoded by WP_037943449.1.
- Decanoate (n-C10:0) [extracellular space] <=> Decanoate (n-C10:0) [periplasm]. Decanoate transport via diffusion (extracellular to periplasm), no gene assigned.
- DCMP [extracellular space] <=> DCMP [periplasm]. DCMP transport via diffusion (extracellular to periplasm), no gene assigned.
- DGMP [extracellular space] <=> DGMP [periplasm]. DGMP transport via diffusion (extracellular to periplasm), no gene assigned.
- Deoxyguanosine [extracellular space] <=> Deoxyguanosine [periplasm]. Deoxyguanosine transport via diffusion (extracellular to periplasm), no gene assigned.
- DTMP [extracellular space] <=> DTMP [periplasm]. DTMP transport via diffusion (extracellular to periplasm), no gene assigned.
- Ethanesulfonate [extracellular space] <=> Ethanesulfonate [periplasm]. Ethanesulfonate transport via diffusion (extracellular to periplasm), encoded by WP_030896031.1.
- Ethanol [extracellular space] <=> Ethanol [periplasm]. Ethanol transport via diffusion (extracellular to periplasm), encoded by WP_030896031.1.
- Fe2+ [extracellular space] <=> Fe2+ [periplasm]. Iron (II) transport via diffusion (extracellular to periplasm), encoded by WP_030896031.1.
- Fe3+ [extracellular space] <=> Fe3+ [periplasm]. Iron (III) transport via diffusion (extracellular to periplasm), encoded by WP_030896031.1.
- Formate [extracellular space] <=> Formate [periplasm]. Formate transport via diffusion (extracellular to periplasm), encoded by WP_030896031.1.
- Sn-Glycero-3-phosphoethanolamine [extracellular space] <=> Sn-Glycero-3-phosphoethanolamine [periplasm]. Glycero-3-phosphoethanolamine transport via diffusion (extracellular to periplasm), no gene assigned.
- D-Galacturonate [extracellular space] <=> D-Galacturonate [periplasm]. D-galacturonate transport via diffusion (extracellular to periplasm), encoded by WP_030896031.1.
- D-Glucose [extracellular space] <=> D-Glucose [periplasm]. Glucose transport via diffusion (extracellular to periplasm), no gene assigned.
- D-Glucuronate [extracellular space] <=> D-Glucuronate [periplasm]. D-glucuronat transport via diffusion (extracellular to periplasm), encoded by WP_030896031.1.
- Glycerol [extracellular space] <=> Glycerol [periplasm]. Glycerol transport via diffusion (extracellular to periplasm), encoded by WP_030896031.1.
- GMP [extracellular space] <=> GMP [periplasm]. GMP transport via diffusion (extracellular to periplasm), no gene assigned.
- Guanosine [extracellular space] <=> Guanosine [periplasm]. Guanosine transport via diffusion (extracellular to periplasm), no gene assigned.
- H2O [extracellular space] <=> H2O [periplasm]. H2O transport via diffusion (extracellular to periplasm), encoded by WP_030896031.1 (can also be spontaneous).
- H2 [extracellular space] <=> H2 [periplasm]. Hydrogen transport via diffusion (extracellular to periplasm), encoded by WP_030896031.1.
- L-Histidine [extracellular space] <=> L-Histidine [periplasm]. L-histidine transport via diffusion (extracellular to periplasm), no gene assigned.
- H+ [extracellular space] <=> H+ [periplasm]. Proton transport via diffusion (extracellular to periplasm), encoded by WP_030896031.1.
- Hypoxanthine [extracellular space] <=> Hypoxanthine [periplasm]. Hypoxanthine transport via diffusion (extracellular to periplasm), encoded by WP_030896031.1.
- Isocitrate [extracellular space] <=> Isocitrate [periplasm]. Citrate transport via diffusion extracellular to periplasm, no gene assigned.
- L-Isoleucine [extracellular space] <=> L-Isoleucine [periplasm]. L-isoleucine transport via diffusion (extracellular to periplasm), encoded by WP_030896031.1.
- IMP [extracellular space] <=> IMP [periplasm]. IMP transport via diffusion (extracellular to periplasm), no gene assigned.
- Isethionic acid [extracellular space] <=> Isethionic acid [periplasm]. Isethionate transport via diffusion (extracellular to periplasm), encoded by WP_030896031.1.
- Potassium [extracellular space] <=> Potassium [periplasm]. Potassium transport via diffusion (extracellular to periplasm), encoded by WP_030896031.1.
- L-Leucine [extracellular space] <=> L-Leucine [periplasm]. L-leucine transport via diffusion (extracellular to periplasm), encoded by WP_030896031.1.
- L-Lysine [extracellular space] <=> L-Lysine [periplasm]. L-lysine transport via diffusion (extracellular to periplasm), encoded by WP_030896031.1.
- Methanol [extracellular space] <=> Methanol [periplasm]. Methanol transport via diffusion (extracellular to periplasm), encoded by WP_030896031.1.
- Magnesium [extracellular space] <=> Magnesium [periplasm]. Magnesium (Mg+2) transport via diffusion (extracellular to periplasm), encoded by WP_030896031.1.
- Mn2+ [extracellular space] <=> Mn2+ [periplasm]. Manganese (Mn+2) transport via diffusion (extracellular to periplasm), encoded by WP_030896031.1.
- Molybdate [extracellular space] <=> Molybdate [periplasm]. Molybdate transport via diffusion (extracellular to periplasm), encoded by WP_030896031.1.
- Methanesulfonate [extracellular space] <=> Methanesulfonate [periplasm]. Methanesulfonate transport via diffusion (extracellular to periplasm), encoded by WP_030896031.1.
- Sodium [extracellular space] <=> Sodium [periplasm]. Sodium transport via diffusion (extracellular to periplasm), encoded by WP_030896031.1.
- Ammonium [extracellular space] <=> Ammonium [periplasm]. Ammonia transport via diffusion (extracellular to periplasm), encoded by WP_030896031.1 (can also be spontaneous).
- Nickel [extracellular space] <=> Nickel [periplasm]. Nickel transport via diffusion (extracellular to periplasm), encoded by WP_030896031.1.
- Nitrite [extracellular space] <=> Nitrite [periplasm]. Nitrite transport via diffusion (extracellular to periplasm), encoded by WP_030896031.1.
- Nitrate [extracellular space] <=> Nitrate [periplasm]. Nitrate transport via diffusion (extracellular to periplasm), encoded by WP_030896031.1.
- Octanoate (n-C8:0) [extracellular space] <=> Octanoate (n-C8:0) [periplasm]. Octanoate transport via diffusion (extracellular to periplasm), no gene assigned.
- Phosphate [extracellular space] <=> Phosphate [periplasm]. Phosphate transport via diffusion (extracellular to periplasm), encoded by WP_030896031.1.
- Propionate (n-C3:0) [extracellular space] <=> Propionate (n-C3:0) [periplasm]. Propionate transport via diffusion, encoded by WP_030896031.1.
- L-Prolinylglycine [extracellular space] <=> L-Prolinylglycine [periplasm]. L-Prolinylglycine transport via diffusion (extracellular to periplasm), no gene assigned.
- Pyruvate [extracellular space] <=> Pyruvate [periplasm]. Pyruvate transport via diffusion (extracellular to periplasm), encoded by WP_030896031.1.
- Raffinose [extracellular space] <=> Raffinose [periplasm]. Raffinose transport transport via diffusion extracellular to periplasm, encoded by WP_037943449.1.
- D-Ribose [extracellular space] <=> D-Ribose [periplasm]. Ribose transport via diffusion (extracellular to periplasm), no gene assigned.
- Salicin [extracellular space] <=> Salicin [periplasm]. Salicin transport transport via diffusion extracellular to periplasm, encoded by WP_037943449.1.
- Shikimate [extracellular space] <=> Shikimate [periplasm]. Shikimate transport via diffusion (extracellular to periplasm), no gene assigned.
- Sulfate [extracellular space] <=> Sulfate [periplasm]. Sulfate transport via diffusion (extracellular to periplasm), encoded by WP_030896031.1.
- D-tartrate [extracellular space] <=> D-tartrate [periplasm]. D-tartrate transport via diffusion (extracellular to periplasm), no gene assigned.
- Taurine [extracellular space] <=> Taurine [periplasm]. Taurine transport via diffusion (extracellular to periplasm), encoded by WP_030896031.1.
- L-Threonine [extracellular space] <=> L-Threonine [periplasm]. L-threonine transport via diffusion (extracellular to periplasm), no gene assigned.
- UMP [extracellular space] <=> UMP [periplasm]. UMP transport via diffusion (extracellular to periplasm), no gene assigned.
- Uracil [extracellular space] <=> Uracil [periplasm]. Uracil transport via diffusion (extracellular to periplasm), no gene assigned.
- L-Valine [extracellular space] <=> L-Valine [periplasm]. L-valine transport via diffusion (extracellular to periplasm), encoded by WP_030896031.1.
- Xanthosine 5'-phosphate [extracellular space] <=> Xanthosine 5'-phosphate [periplasm]. XMP transport via diffusion (extracellular to periplasm), no gene assigned.
- Xanthosine [extracellular space] <=> Xanthosine [periplasm]. Xanthosine transport via diffusion (extracellular to periplasm), no gene assigned.
- Zinc [extracellular space] <=> Zinc [periplasm]. Zinc (Zn+2) transport via diffusion (extracellular to periplasm), encoded by WP_030896031.1.

Genes: WP_037943449.1, WP_030896031.1